Organism: Manihot esculenta
Source: MapMan bin assignment (MapMan store resource 540)

Genes assigned to this bin (1):
- LOC110620504 (ribosome production factor 2 homolog)

MapMan bin: Protein biosynthesis > ribosome biogenesis > large ribosomal subunit (LSU) > LSU processome > pre-60S ribosomal subunit nuclear assembly > ARPF2-ARRS1 assembly complex > component ARPF2
Identifier: 17.1.2.2.1.11.1
Parent bin: Protein biosynthesis > ribosome biogenesis > large ribosomal subunit (LSU) > LSU processome > pre-60S ribosomal subunit nuclear assembly > ARPF2-ARRS1 assembly complex
